Transport, Inner Membrane in Edaphobacillus lindanitolerans MNA4
Subsystem of EMBL GEMs Edaphobacillus lindanitolerans MNA4, a genome-scale metabolic model of Edaphobacillus lindanitolerans MNA4. It holds 74 reactions and 39 genes.
The model file names no subsystems; reactions are grouped by the subsystem or pathway that their identifiers have in BiGG, VMH, KEGG or MetaCyc, so a group may be only a fragment of its pathway.

1. 2-Acyl-sn-glycero-3-phosphatidate (n-C16:1) transporter via facilitated diffusion (periplasm) (2AGPA161tipp)
   2-hexadec-9-enoyl-sn-glycerol 3-phosphate [periplasm] => 2-hexadec-9-enoyl-sn-glycerol 3-phosphate [cytosol]

2. 2-Acyl-sn-glycero-3-phosphatidate (n-C18:0) transporter via facilitated diffusion (periplasm) (2AGPA180tipp)
   2-octadecanoyl-sn-glycerol 3-phosphate [periplasm] => 2-octadecanoyl-sn-glycerol 3-phosphate [cytosol]

3. 2-Acyl-sn-glycero-3-phosphoethanolamine (n-C12:0) transporter via facilitated diffusion (periplasm) (2AGPE120tipp)
   2-Acyl-sn-glycero-3-phosphoethanolamine (n-C12:0) [periplasm] => 2-Acyl-sn-glycero-3-phosphoethanolamine (n-C12:0) [cytosol]

4. 2-Acyl-sn-glycero-3-phosphoethanolamine (n-C14:0) transporter via facilitated diffusion (periplasm) (2AGPE140tipp)
   2-Acyl-sn-glycero-3-phosphoethanolamine (n-C14:0) [periplasm] => 2-Acyl-sn-glycero-3-phosphoethanolamine (n-C14:0) [cytosol]

5. 2-Acyl-sn-glycero-3-phosphoethanolamine (n-C14:1) transporter via facilitated diffusion (periplasm) (2AGPE141tipp)
   2-Acyl-sn-glycero-3-phosphoethanolamine (n-C14:1) [periplasm] => 2-Acyl-sn-glycero-3-phosphoethanolamine (n-C14:1) [cytosol]

6. 2-Acyl-sn-glycero-3-phosphoethanolamine (n-C16:0) transporter via facilitated diffusion (periplasm) (2AGPE160tipp)
   2-Acyl-sn-glycero-3-phosphoethanolamine (n-C16:0) [periplasm] => 2-Acyl-sn-glycero-3-phosphoethanolamine (n-C16:0) [cytosol]

7. 2-Acyl-sn-glycero-3-phosphoethanolamine (n-C16:1) transporter via facilitated diffusion (periplasm) (2AGPE161tipp)
   2-Acyl-sn-glycero-3-phosphoethanolamine (n-C16:1) [periplasm] => 2-Acyl-sn-glycero-3-phosphoethanolamine (n-C16:1) [cytosol]

8. 2-Acyl-sn-glycero-3-phosphoethanolamine (n-C18:0) transporter via facilitated diffusion (periplasm) (2AGPE180tipp)
   2-Acyl-sn-glycero-3-phosphoethanolamine (n-C18:0) [periplasm] => 2-Acyl-sn-glycero-3-phosphoethanolamine (n-C18:0) [cytosol]

9. 2-Acyl-sn-glycero-3-phosphoethanolamine (n-C18:1) transporter via facilitated diffusion (periplasm) (2AGPE181tipp)
   2-Acyl-sn-glycero-3-phosphoethanolamine (n-C18:1) [periplasm] => 2-Acyl-sn-glycero-3-phosphoethanolamine (n-C18:1) [cytosol]

10. 2-Acyl-sn-glycero-3-phosphoglycerol (n-C16:0) transporter via facilitated diffusion (periplasm) (2AGPG160tipp)
   2-Acyl-sn-glycero-3-phosphoglycerol (n-C16:0) [periplasm] => 2-Acyl-sn-glycero-3-phosphoglycerol (n-C16:0) [cytosol]

11. 2-Acyl-sn-glycero-3-phosphoglycerol (n-C18:1) transporter via facilitated diffusion (periplasm) (2AGPG181tipp)
   2-Acyl-sn-glycero-3-phosphoglycerol (n-C18:1) [periplasm] => 2-Acyl-sn-glycero-3-phosphoglycerol (n-C18:1) [cytosol]

12. H+/Isovalerate symport (periplasm) (3MBt2pp)
   H+ [periplasm] + 3-Methylbutanoic acid [periplasm] => H+ [cytosol] + 3-Methylbutanoic acid [cytosol]

13. 4-hydroxybenzoaldehyde transport in via proton symport  (periplasm) (4HBALDt2pp)
   H+ [periplasm] + 4-Hydroxybenzaldehyde [periplasm] => H+ [cytosol] + 4-Hydroxybenzaldehyde [cytosol]

14. Acetoacetate transport via proton symport  (periplasm) (ACACt2pp)
   Acetoacetate [periplasm] + H+ [periplasm] <=> Acetoacetate [cytosol] + H+ [cytosol]
   Genes: WP_076756877.1

15. Adenine transport via proton symport (reversible) (periplasm) (ADEt2rpp)
   Adenine [periplasm] + H+ [periplasm] <=> Adenine [cytosol] + H+ [cytosol]
   Genes: WP_076758093.1

16. D-alanyl-D-alanine (DalaDala) transport via ABC system (periplasm) (ALAALAabcpp)
   ATP [cytosol] + H2O [cytosol] + D-Alanyl-D-alanine [periplasm] => ADP [cytosol] + D-Alanyl-D-alanine [cytosol] + H+ [cytosol] + Phosphate [cytosol]
   Genes: (WP_076757052.1 and WP_076757185.1 and WP_076760057.1 and WP_076760059.1 and WP_076760061.1) or (WP_076757052.1 and WP_076759093.1 and WP_076760057.1 and WP_076760059.1 and WP_076760061.1) or (WP_076757052.1 and WP_076760054.1 and WP_076760057.1 and WP_076760059.1 and WP_076760061.1)

17. L-arabinose transport via proton antiport (periplasm) (ARBt3ipp)
   L-Arabinose [cytosol] + H+ [periplasm] => H+ [cytosol] + L-Arabinose [periplasm]
   Genes: WP_076757237.1

18. L-aspartate transport in via proton symport (periplasm) (ASPt2pp)
   L-Aspartate [periplasm] + H+ [periplasm] => L-Aspartate [cytosol] + H+ [cytosol]
   Genes: WP_076758328.1 or WP_076758867.1 or WP_076759866.1

19. Butyrate transport via proton symport, reversible (periplasm) (BUTt2rpp)
   Butyrate (n-C4:0) [periplasm] + H+ [periplasm] <=> Butyrate (n-C4:0) [cytosol] + H+ [cytosol]
   Genes: WP_076756877.1

20. Benzyl alcohol transport in via proton symport (periplasm) (BZALCt2pp)
   H+ [periplasm] + Benzyl alcohol [periplasm] => H+ [cytosol] + Benzyl alcohol [cytosol]

21. L-Cysteinylglycine (Cys-Gly) transport via ABC system (periplasm) (CGLYabcpp)
   ATP [cytosol] + H2O [cytosol] + Cys-Gly [periplasm] => ADP [cytosol] + Cys-Gly [cytosol] + H+ [cytosol] + Phosphate [cytosol]
   Genes: (WP_076757052.1 and WP_076757185.1 and WP_076760057.1 and WP_076760059.1 and WP_076760061.1) or (WP_076757052.1 and WP_076759093.1 and WP_076760057.1 and WP_076760059.1 and WP_076760061.1) or (WP_076757052.1 and WP_076760054.1 and WP_076760057.1 and WP_076760059.1 and WP_076760061.1)

22. L-carnitine outward transport (H+ antiport) (CRNt2rpp)
   L-Carnitine [periplasm] + H+ [periplasm] <=> L-Carnitine [cytosol] + H+ [cytosol]

23. Iron (III) transport via ABC system (GTP) (periplasm) (FE3Gabcpp)
   GTP [cytosol] + H2O [cytosol] + Fe3+ [periplasm] => Fe3+ [cytosol] + GDP [cytosol] + H+ [cytosol] + Phosphate [cytosol]

24. D-glucuronate transport via proton symport, reversible (periplasm) (GLCURt2rpp)
   D-Glucuronate [periplasm] + H+ [periplasm] <=> D-Glucuronate [cytosol] + H+ [cytosol]
   Genes: WP_076756347.1

25. L-glutamate transport via proton symport, reversible (periplasm) (GLUt2rpp)
   L-Glutamate [periplasm] + H+ [periplasm] <=> L-Glutamate [cytosol] + H+ [cytosol]
   Genes: WP_076758328.1 or WP_076758867.1 or WP_076759866.1

26. Guanine transport in via proton symport (periplasm) (GUAt2pp)
   Guanine [periplasm] + H+ [periplasm] => Guanine [cytosol] + H+ [cytosol]
   Genes: WP_076758093.1

27. Guanine transport via diffusion (periplasm) (GUAtpp)
   Guanine [periplasm] <=> Guanine [cytosol]

28. H2O transport via diffusion (periplasm) (H2Otpp)
   H2O [periplasm] <=> H2O [cytosol]
   Genes: none (spontaneous)

29. H2s transport (periplasm) (H2St1pp)
   Hydrogen sulfide [cytosol] => Hydrogen sulfide [periplasm]
   Genes: none (spontaneous)

30. 3-hydroxycinnamic acid transport via proton symport, reversible (periplasm) (HCINNMt2rpp)
   3-hydroxycinnamic acid [periplasm] + H+ [periplasm] <=> 3-hydroxycinnamic acid [cytosol] + H+ [cytosol]
   Genes: WP_076759111.1

31. Hexanoate transport via proton symport, reversible (periplasm) (HEXt2rpp)
   H+ [periplasm] + Hexanoate (n-C6:0) [periplasm] <=> H+ [cytosol] + Hexanoate (n-C6:0) [cytosol]
   Genes: WP_076756877.1

32. 3-(3-hydroxyphenyl)propionate transport via proton symport, reversible (periplasm) (HPPPNt2rpp)
   3-(3-hydroxy-phenyl)propionate [periplasm] + H+ [periplasm] <=> 3-(3-hydroxy-phenyl)propionate [cytosol] + H+ [cytosol]
   Genes: WP_076759111.1

33. Hypoxanthine transport in via proton symport (periplasm) (HXANt2pp)
   H+ [periplasm] + Hypoxanthine [periplasm] => H+ [cytosol] + Hypoxanthine [cytosol]
   Genes: WP_076758093.1

34. L-alanyl-L-glutamate transport in via proton symport (periplasm) (LALALGLUtpp)
   L-alanine-L-glutamate [periplasm] + H+ [periplasm] => L-alanine-L-glutamate [cytosol] + H+ [cytosol]
   Genes: WP_076760001.1

35. S-methylmethionine permease (periplasm) (MMETt2pp)
   H+ [periplasm] + S-Methyl-L-methionine [periplasm] => H+ [cytosol] + S-Methyl-L-methionine [cytosol]
   Genes: WP_076757309.1

36. Phosphatidate transport via ABC system (n-C12:0, periplasm) (PA120abcpp)
   ATP [cytosol] + H2O [cytosol] + 1,2-didodecanoyl-sn-glycerol 3-phosphate [cytosol] => ADP [cytosol] + H+ [cytosol] + Phosphate [cytosol] + 1,2-didodecanoyl-sn-glycerol 3-phosphate [periplasm]
   Genes: WP_076759097.1 or WP_076760052.1

37. Phosphatidate transport via ABC system (n-C14:0, periplasm) (PA140abcpp)
   ATP [cytosol] + H2O [cytosol] + 1,2-ditetradecanoyl-sn-glycerol 3-phosphate [cytosol] => ADP [cytosol] + H+ [cytosol] + Phosphate [cytosol] + 1,2-ditetradecanoyl-sn-glycerol 3-phosphate [periplasm]
   Genes: WP_076759097.1 or WP_076760052.1

38. Phosphatidate transport via ABC system (n-C16:0, periplasm) (PA160abcpp)
   ATP [cytosol] + H2O [cytosol] + 1,2-dihexadecanoyl-sn-glycerol 3-phosphate [cytosol] => ADP [cytosol] + H+ [cytosol] + Phosphate [cytosol] + 1,2-dihexadecanoyl-sn-glycerol 3-phosphate [periplasm]
   Genes: WP_076759097.1 or WP_076760052.1

39. Phosphatidate transport via ABC system (n-C16:1, periplasm) (PA161abcpp)
   ATP [cytosol] + H2O [cytosol] + 1,2-dihexadec-9-enoyl-sn-glycerol 3-phosphate [cytosol] => ADP [cytosol] + H+ [cytosol] + Phosphate [cytosol] + 1,2-dihexadec-9-enoyl-sn-glycerol 3-phosphate [periplasm]
   Genes: WP_076759097.1 or WP_076760052.1

40. Phosphatidate transport via ABC system (n-C18:0, periplasm) (PA180abcpp)
   ATP [cytosol] + H2O [cytosol] + 1,2-dioctadecanoyl-sn-glycerol 3-phosphate [cytosol] => ADP [cytosol] + H+ [cytosol] + Phosphate [cytosol] + 1,2-dioctadecanoyl-sn-glycerol 3-phosphate [periplasm]
   Genes: WP_076759097.1 or WP_076760052.1

41. Phosphatidate transport via ABC system (n-C18:1, periplasm) (PA181abcpp)
   ATP [cytosol] + H2O [cytosol] + 1,2-dioctadec-11-enoyl-sn-glycerol 3-phosphate [cytosol] => ADP [cytosol] + H+ [cytosol] + Phosphate [cytosol] + 1,2-dioctadec-11-enoyl-sn-glycerol 3-phosphate [periplasm]
   Genes: WP_076759097.1 or WP_076760052.1

42. Phosphatidylethanolamine transport via ABC system (n-C12:0, periplasm) (PE120abcpp)
   ATP [cytosol] + H2O [cytosol] + Phosphatidylethanolamine (didodecanoyl, n-C12:0) [cytosol] => ADP [cytosol] + H+ [cytosol] + Phosphate [cytosol] + Phosphatidylethanolamine (didodecanoyl, n-C12:0) [periplasm]
   Genes: WP_076759097.1 or WP_076760052.1

43. Phosphatidylethanolamine transport via ABC system (n-C14:0, periplasm) (PE140abcpp)
   ATP [cytosol] + H2O [cytosol] + Phosphatidylethanolamine (ditetradecanoyl, n-C14:0) [cytosol] => ADP [cytosol] + H+ [cytosol] + Phosphate [cytosol] + Phosphatidylethanolamine (ditetradecanoyl, n-C14:0) [periplasm]
   Genes: WP_076759097.1 or WP_076760052.1

44. Phosphatidylethanolamine transport via ABC system (n-C14:1, periplasm) (PE141abcpp)
   ATP [cytosol] + H2O [cytosol] + Phosphatidylethanolamine (ditetradec-7-enoyl, n-C14:1) [cytosol] => ADP [cytosol] + H+ [cytosol] + Phosphate [cytosol] + Phosphatidylethanolamine (ditetradec-7-enoyl, n-C14:1) [periplasm]
   Genes: WP_076759097.1 or WP_076760052.1

45. Phosphatidylethanolamine transport via ABC system (n-C16:0, periplasm) (PE160abcpp)
   ATP [cytosol] + H2O [cytosol] + Phosphatidylethanolamine (dihexadecanoyl, n-C16:0) [cytosol] => ADP [cytosol] + H+ [cytosol] + Phosphate [cytosol] + Phosphatidylethanolamine (dihexadecanoyl, n-C16:0) [periplasm]
   Genes: WP_076759097.1 or WP_076760052.1

46. Phosphatidylethanolamine transport via ABC system (n-C16:1, periplasm) (PE161abcpp)
   ATP [cytosol] + H2O [cytosol] + Phosphatidylethanolamine (dihexadec-9enoyl, n-C16:1) [cytosol] => ADP [cytosol] + H+ [cytosol] + Phosphate [cytosol] + Phosphatidylethanolamine (dihexadec-9enoyl, n-C16:1) [periplasm]
   Genes: WP_076759097.1 or WP_076760052.1

47. Phosphatidylethanolamine transport via ABC system (n-C18:0, periplasm) (PE180abcpp)
   ATP [cytosol] + H2O [cytosol] + Phosphatidylethanolamine (dioctadecanoyl, n-C18:0) [cytosol] => ADP [cytosol] + H+ [cytosol] + Phosphate [cytosol] + Phosphatidylethanolamine (dioctadecanoyl, n-C18:0) [periplasm]
   Genes: WP_076759097.1 or WP_076760052.1

48. Phosphatidylethanolamine transport via ABC system (n-C18:1, periplasm) (PE181abcpp)
   ATP [cytosol] + H2O [cytosol] + Phosphatidylethanolamine (dioctadec-11-enoyl, n-C18:1) [cytosol] => ADP [cytosol] + H+ [cytosol] + Phosphate [cytosol] + Phosphatidylethanolamine (dioctadec-11-enoyl, n-C18:1) [periplasm]
   Genes: WP_076759097.1 or WP_076760052.1

49. Phosphatidylglycerol transport via ABC system (n-C16:0, periplasm) (PG160abcpp)
   ATP [cytosol] + H2O [cytosol] + Phosphatidylglycerol (dihexadecanoyl, n-C16:0) [cytosol] => ADP [cytosol] + H+ [cytosol] + Phosphate [cytosol] + Phosphatidylglycerol (dihexadecanoyl, n-C16:0) [periplasm]
   Genes: WP_076759097.1 or WP_076760052.1

50. Phosphatidylglycerol transport via ABC system (n-C18:1, periplasm) (PG181abcpp)
   ATP [cytosol] + H2O [cytosol] + Phosphatidylglycerol (dioctadec-11-enoyl, n-C18:1) [cytosol] => ADP [cytosol] + H+ [cytosol] + Phosphate [cytosol] + Phosphatidylglycerol (dioctadec-11-enoyl, n-C18:1) [periplasm]
   Genes: WP_076759097.1 or WP_076760052.1

51. Protoheme transport via ABC system (periplasm) (PHEMEabcpp), EC 3.6.3.41
   ATP [cytosol] + H2O [cytosol] + Protoheme [cytosol] => ADP [cytosol] + H+ [cytosol] + Phosphate [cytosol] + Protoheme [periplasm]
   Genes: WP_076757813.1 and WP_076757820.1 and WP_076757822.1

52. Pantothenate sodium symporter (periplasm) (PNTOt4pp)
   Sodium [periplasm] + (R)-Pantothenate [periplasm] => Sodium [cytosol] + (R)-Pantothenate [cytosol]
   Genes: WP_076757374.1

53. 3-phenylpropionate transport via proton symport, reversible (periplasm) (PPPNt2rpp)
   H+ [periplasm] + Phenylpropanoate [periplasm] <=> H+ [cytosol] + Phenylpropanoate [cytosol]
   Genes: WP_076759182.1

54. L-Prolinylglycine (Pro-Gly) transport via ABC system (periplasm) (PROGLYabcpp)
   ATP [cytosol] + H2O [cytosol] + L-Prolinylglycine [periplasm] => ADP [cytosol] + H+ [cytosol] + Phosphate [cytosol] + L-Prolinylglycine [cytosol]
   Genes: (WP_076757052.1 and WP_076757185.1 and WP_076760057.1 and WP_076760059.1 and WP_076760061.1) or (WP_076757052.1 and WP_076759093.1 and WP_076760057.1 and WP_076760059.1 and WP_076760061.1) or (WP_076757052.1 and WP_076760054.1 and WP_076760057.1 and WP_076760059.1 and WP_076760061.1)

55. Putrescine transport via ABC system (periplasm) (PTRCabcpp), EC 3.6.3.31
   ATP [cytosol] + H2O [cytosol] + Putrescine [periplasm] => ADP [cytosol] + H+ [cytosol] + Phosphate [cytosol] + Putrescine [cytosol]
   Genes: WP_076757294.1

56. D-ribose transport via ABC system (periplasm) (RIBabcpp), EC 3.6.3.17
   ATP [cytosol] + H2O [cytosol] + D-Ribose [periplasm] => ADP [cytosol] + H+ [cytosol] + Phosphate [cytosol] + D-Ribose [cytosol]
   Genes: WP_076757171.1

57. L-serine reversible transport via proton symport (periplasm) (SERt2rpp)
   H+ [periplasm] + L-Serine [periplasm] <=> H+ [cytosol] + L-Serine [cytosol]

58. L-serine via sodium symport (periplasm) (SERt4pp)
   Sodium [periplasm] + L-Serine [periplasm] => Sodium [cytosol] + L-Serine [cytosol]
   Genes: WP_076759574.1

59. Shikimate transport in via proton symport (periplasm) (SKMt2pp)
   H+ [periplasm] + Shikimate [periplasm] => H+ [cytosol] + Shikimate [cytosol]
   Genes: WP_076757000.1

60. Spermidine transport out via proton antiport (periplasm) (SPMDt3pp)
   Spermidine [cytosol] + H+ [periplasm] => H+ [cytosol] + Spermidine [periplasm]
   Genes: WP_076758033.1 or (WP_076757481.1 and WP_076758033.1)

61. L-threonine  via sodium symport (periplasm) (THRt4pp)
   Sodium [periplasm] + L-Threonine [periplasm] => Sodium [cytosol] + L-Threonine [cytosol]
   Genes: WP_076759574.1

62. UHBZ1t LPAREN pp RPAREN (UHBZ1t_pp)
   H+ [periplasm] + 4-Hydroxybenzoate [periplasm] <=> 4-Hydroxybenzoate [cytosol] + H+ [cytosol]

63. Citrate transport out via proton antiport (periplasm) (CITt3pp)
   Citrate [cytosol] + H+ [periplasm] => H+ [cytosol] + Citrate [periplasm]

64. Citrate transport via succinate antiport (periplasm) (CITt7pp)
   Succinate [cytosol] + Citrate [periplasm] => Citrate [cytosol] + Succinate [periplasm]
   Genes: WP_076756882.1

65. D-arabinose transport via proton symport (periplasm) (DARBt2rpp)
   H+ [periplasm] + D Arabinose [periplasm] => H+ [cytosol] + D Arabinose [cytosol]

66. D-arabinose transport via proton antiport (periplasm) (DARBt3ipp)
   H+ [periplasm] + D Arabinose [cytosol] => H+ [cytosol] + D Arabinose [periplasm]
   Genes: WP_076757237.1 or WP_076758223.1

67. Glutathione export via ABC system (cytoplasm to periplasm) (GTHRDabc2pp)
   ATP [cytosol] + Reduced glutathione [cytosol] + H2O [cytosol] => ADP [cytosol] + H+ [cytosol] + Phosphate [cytosol] + Reduced glutathione [periplasm]
   Genes: WP_076757662.1

68. Reduced glutathione via ABC system (periplasm) (GTHRDabcpp)
   ATP [cytosol] + H2O [cytosol] + Reduced glutathione [periplasm] => ADP [cytosol] + Reduced glutathione [cytosol] + H+ [cytosol] + Phosphate [cytosol]
   Genes: WP_076757040.1 and WP_076759082.1 and WP_076759090.1 and WP_076759092.1

69. Lactose transport via proton aniport (periplasm) (LCTSt3ipp)
   Lactose [cytosol] + H+ [periplasm] => H+ [cytosol] + Lactose [periplasm]
   Genes: WP_076757237.1

70. Lactose transport via proton symport (periplasm) (LCTStpp)
   H+ [periplasm] + Lactose [periplasm] <=> H+ [cytosol] + Lactose [cytosol]

71. L-lysine transport in via proton symport (periplasm) (LYSt2pp)
   H+ [periplasm] + L-Lysine [periplasm] => H+ [cytosol] + L-Lysine [cytosol]
   Genes: WP_084186624.1

72. L-lysine transport out via proton antiport (cytoplasm to periplasm) (LYSt3pp)
   L-Lysine [cytosol] + H+ [periplasm] => H+ [cytosol] + L-Lysine [periplasm]
   Genes: WP_076758564.1

73. Melibiose transport in via symport (periplasm) (MELIBt2pp)
   H+ [periplasm] + Melibiose [periplasm] => H+ [cytosol] + Melibiose [cytosol]

74. Melibiose transport in via antiport (periplasm) (MELIBt3ipp)
   Melibiose [cytosol] + H+ [periplasm] => H+ [cytosol] + Melibiose [periplasm]
   Genes: WP_076757237.1

Genes: WP_076756877.1, WP_076758093.1, WP_076757052.1, WP_076757185.1, WP_076760057.1, WP_076760059.1, WP_076760061.1, WP_076759093.1, WP_076760054.1, WP_076757237.1, WP_076758328.1, WP_076758867.1, WP_076759866.1, WP_076756882.1, WP_076758223.1, WP_076756347.1, WP_076757662.1, WP_076757040.1, WP_076759082.1, WP_076759090.1, WP_076759092.1, WP_076759111.1, WP_076760001.1, WP_084186624.1, WP_076758564.1, WP_076757309.1, WP_076759097.1, WP_076760052.1, WP_076757813.1, WP_076757820.1, WP_076757822.1, WP_076757374.1, WP_076759182.1, WP_076757294.1, WP_076757171.1, WP_076759574.1, WP_076757000.1, WP_076758033.1, WP_076757481.1